Nitrate reduction (assimilation) in Commensalibacter papalotli (ex Servin-Garciduenas et al. 2014)

Class: Nitrogen metabolism. Proteins placed by automatic annotation (unreviewed entries).

Other members. Genes: COMX_00670 (W7DVF9)
